Organism: Miscanthus sinensis
Source: MapMan bin assignment (PLAZA 5.0)

Genes assigned to this bin (4):
Misin05G341900, Misin06G319600, Misin16G163500, Misin17G165400

MapMan bin: Protein homeostasis > proteolysis > metallopeptidase activities > FtsH endopeptidase activities > FtsH mitochondrial protease complexes > FtsH3/10 matrix-AAA protease heterodimers > component Fts3/10
Identifier: 19.4.5.8.1.2.1
Parent bin: Protein homeostasis > proteolysis > metallopeptidase activities > FtsH endopeptidase activities > FtsH mitochondrial protease complexes > FtsH3/10 matrix-AAA protease heterodimers
